# Exopolysaccharide biosynthesis - Kaistella jeonii
KEGG pathway cjg00543
Organism: Kaistella jeonii (Prokaryotes > Bacteria > Bacteroidota > Kaistella)
Derived from the reference map by orthology, which does not show that the pathway is active here.
Class: Metabolism > Glycan biosynthesis and metabolism

Extracellular polysaccharides or exopolysaccharides (EPS) are diverse macromolecules synthesized by microorganisms and secreted into the surrounding environment. Major parts of biofilms for bacterial communities are formed by exopolysaccharides, such as colonic acid, alginate, Psl polysaccharide, poly-N-acetyl-glucosamine and vibrio polysaccharide. Other examples of EPSs include amylovoran and stewartan in plant-pathogenic bacteria, as well as industrially used xanthan.

Genes:
- wecA_1 (NCTC13459_02382): Undecaprenyl-phosphate alpha-N-acetylglucosaminyl 1-phosphate transferase [K02851; EC 2.7.8.33, 2.7.8.35]
- dltB (NCTC13459_01815): D-alanyl-lipoteichoic acid biosynthesis protein DltB [K19294]
- cysE_1 (NCTC13459_01375): Serine acetyltransferase [K00640; EC 2.3.1.30]
- cysE_2 (NCTC13459_01827): Serine acetyltransferase [K00640; EC 2.3.1.30]
